A KEGG organism pathway
Organism: Rhizoctonia solani (Eukaryotes > Fungi > Basidiomycetes > Agaricomycetes)
Genes are placed on KEGG's reference pathway by orthology. The organism may not use every step.
Only part of this genome's gene assignments is listed here.

Reaction sequence 1:
Step 1: (Glc)2 (GlcNAc)2 (Man)9 (Asn)1 => (Glc)1 (GlcNAc)2 (Man)9 (Asn)1. H2O + G00171 <=> D-Glucose + G00010 (R05980, EC 3.2.1.207). Catalysed by mannosyl-oligosaccharide alpha-1,3-glucosidase: RhiXN_07322.
Step 2: (Glc)1 (GlcNAc)2 (Man)9 (Asn)1 => (GlcNAc)2 (Man)9 (Asn)1. H2O + G00010 <=> D-Glucose + G00011 (R05981, EC 3.2.1.207). Catalysed by mannosyl-oligosaccharide alpha-1,3-glucosidase: RhiXN_07322.
Step 3: (GlcNAc)2 (Man)9 (Asn)1 => (GlcNAc)2 (Man)8 (Asn)1. H2O + G00011 <=> D-Mannose + G10694 (R06722, EC 3.2.1.209). Catalysed by endoplasmic reticulum Man9GlcNAc2 1,2-alpha-mannosidase: RhiXN_00909, RhiXN_06777, RhiXN_10964.
Step 4: (GlcNAc)2 (Man)8 (Asn)1 => (GlcNAc)2 (Man)5 (Asn)1. G10694 + 3 H2O <=> G00012 + 3 D-Mannose (R12479, EC 3.2.1.113). Catalysed by mannosyl-oligosaccharide alpha-1,2-mannosidase: RhiXN_00690, RhiXN_06481, RhiXN_06482.
Step 5: (GlcNAc)2 (Man)5 (Asn)1 => (GlcNAc)2 (Man)9 (Asn)1. GDP-D-mannose + G10694 <=> GDP + G01813 (R08599, EC 2.4.1.232). Catalysed by alpha 1,6-mannosyltransferase: RhiXN_01790.

Further reactions:
  (Glc)3 (GlcNAc)2 (Man)9 (PP-Dol)1 + Protein asparagine => Dolichyl diphosphate + (Glc)3 (GlcNAc)2 (Man)9 (Asn)1. Protein asparagine + G00008 <=> Dolichyl diphosphate + G00009 (R05976, EC 2.4.99.18). Catalysed by dolichyl-diphosphooligosaccharide---protein glycosyltransferase: RhiXN_04705; dolichyl-diphosphooligosaccharide---protein glycosyltransferase subunit 2 (ribophorin II): RhiXN_00309.
  UDP-N-acetyl-D-glucosamine + N-Acetyl-D-glucosaminyldiphosphodolichol <=> UDP + N,N'-Chitobiosyldiphosphodolichol (R05970, EC 2.4.1.141). Catalysed by beta-1,4-N-acetylglucosaminyltransferase: RhiXN_01976.
  GDP-D-mannose + N,N'-Chitobiosyldiphosphodolichol <=> GDP + G00003 (R05972, EC 2.4.1.142). Catalysed by beta-1,4-mannosyltransferase: RhiXN_00384.
  GDP-D-mannose + G00003 <=> GDP + G00004 (R05973, EC 2.4.1.132). Catalysed by alpha-1,3/alpha-1,6-mannosyltransferase: RhiXN_01473.
  G00005 + GDP-D-mannose <=> G10526 + GDP (R06127, EC 2.4.1.131). Catalysed by alpha-1,2-mannosyltransferase: RhiXN_06345.
  G10526 + GDP-D-mannose <=> G00006 + GDP (R06128, EC 2.4.1.131). Catalysed by alpha-1,2-mannosyltransferase: RhiXN_06345.
  GDP-D-mannose + G00004 <=> GDP + G00005 (R06238, EC 2.4.1.257). Catalysed by alpha-1,3/alpha-1,6-mannosyltransferase: RhiXN_01473.
  Dolichyl phosphate D-mannose + G00006 <=> Dolichyl phosphate + G10595 (R06258, EC 2.4.1.258). Catalysed by alpha-1,3-mannosyltransferase: RhiXN_10823.
  Dolichyl phosphate D-mannose + G10596 <=> Dolichyl phosphate + G10597 (R06260, EC 2.4.1.260). Catalysed by alpha-1,6-mannosyltransferase: RhiXN_02631, RhiXN_02632.
  Dolichyl phosphate D-mannose + G10597 <=> Dolichyl phosphate + G00007 (R06261, EC 2.4.1.261). Catalysed by alpha-1,2-mannosyltransferase: RhiXN_09871.

Interactions and regulation (reference wiring, genes placed by orthology):
  RhiXN_00909 [MAN1B]/RhiXN_06777 [MAN1B]/RhiXN_10964 [MAN1B] is linked to RhiXN_00690 [MAN1A_C]/RhiXN_06481 [MAN1A_C]/RhiXN_06482 [MAN1A_C] (relation type not given).

Other genes on the map:
  RhiXN_09140: beta-hexosaminidase [K12373; EC 3.2.1.52]

This pathway is Various types of N-glycan biosynthesis - Rhizoctonia solani.
KEGG pathway rsx00513
Class: Metabolism > Glycan biosynthesis and metabolism

Modules complete in this genome:
  N-glycosylation by oligosaccharyltransferase (M00072)
